One subsystem of AGORA2 Paeniclostridium sordellii R26833, a genome-scale metabolic model of Paeniclostridium sordellii R26833, version 2.01: 6 reactions and 13 genes.
Reactions are grouped by the subsystem they have in other AGORA2 strains.

- L-alanine <-> D-alanine in the cytoplasm. Alanine Racemase (EC 5.1.1.1), encoded by Paeniclostridium_sordellii_R26833__.RAST.CDS.819 or Paeniclostridium_sordellii_R26833__.RAST.CDS.3471.
- 2 D-alanine + ATP -> ADP + D-Alanyl-D-alanine + proton + hydrogenphosphate in the cytoplasm. D-alanine--D-alanine ligase (EC 6.3.2.4), no gene assigned.
- L-aspartate + ATP + Ammonium -> AMP + L-asparagine + proton + Diphosphate in the cytoplasm. asparagine synthetase (EC 6.3.1.1), encoded by Paeniclostridium_sordellii_R26833__.RAST.CDS.2416.
- L-asparagine + Water -> L-aspartate + Ammonium in the cytoplasm. L-Asparagine Amidohydrolase / Cyanoamino Acid Metabolism / Nitrogen Metabolism Ec:3.5.1.1 Ec:3.5.1.38, encoded by Paeniclostridium_sordellii_R26833__.RAST.CDS.3047.
- L-aspartate -> Fumarate + Ammonium in the cytoplasm. L-aspartase (EC 4.3.1.1), no gene assigned.
- 2-Oxoglutarate + L-aspartate <-> L-glutamate + Oxaloacetate in the cytoplasm. Aspartate Transaminase (EC 2.6.1.1), encoded by Paeniclostridium_sordellii_R26833__.RAST.CDS.1160 or Paeniclostridium_sordellii_R26833__.RAST.CDS.1860 or Paeniclostridium_sordellii_R26833__.RAST.CDS.781 or Paeniclostridium_sordellii_R26833__.RAST.CDS.1212 or Paeniclostridium_sordellii_R26833__.RAST.CDS.2817 or Paeniclostridium_sordellii_R26833__.RAST.CDS.3397 or Paeniclostridium_sordellii_R26833__.RAST.CDS.2042 or Paeniclostridium_sordellii_R26833__.RAST.CDS.2225 or Paeniclostridium_sordellii_R26833__.RAST.CDS.1465.

Subsystem: Alanine and aspartate metabolism